Nitrogen metabolism - Escherichia sp. E4742
KEGG pathway esz00910
Organism: Escherichia sp. E4742 (Prokaryotes > Bacteria > Enterobacteria > Escherichia)
Derived from the reference map by orthology, which does not show that the pathway is active here.
Class: Metabolism > Energy metabolism

## Dissimilatory nitrate reduction, nitrate => ammonia (module M00530, complete in this genome)
1) Nitrate => Nitrite. Nitrite + Acceptor + H2O <=> Nitrate + Reduced acceptor (R00798, EC 1.7.99.-). Catalysed by nitrate reductase / nitrite oxidoreductase, alpha subunit: FEM44_21135, FEM44_22450; nitrate reductase / nitrite oxidoreductase, beta subunit: narH (FEM44_21140), narH (FEM44_22445); nitrate reductase gamma subunit: narI (FEM44_21150), narI (FEM44_22435); nitrate reductase (cytochrome): napA (FEM44_01260); nitrate reductase (cytochrome), electron transfer subunit: napB (FEM44_01245). Alternatively: Nitrate + Hydroquinone <=> Nitrite + Quinone + H2O (R09497, EC 1.7.5.1). Catalysed by nitrate reductase / nitrite oxidoreductase, alpha subunit: FEM44_21135, FEM44_22450; nitrate reductase / nitrite oxidoreductase, beta subunit: narH; nitrate reductase gamma subunit: narI. Alternatively: 2 Ferrocytochrome + Nitrate <=> 2 Ferricytochrome + Nitrite + H2O (R03071, EC 1.9.6.1). Catalysed by nitrate reductase (cytochrome): napA.
2) Nitrite => Ammonia. Ammonia + 3 NAD+ + 2 H2O <=> Nitrite + 3 NADH + 3 H+ (R00787, EC 1.7.1.15). Catalysed by nitrite reductase (NADH) large subunit: FEM44_07805; nitrite reductase (NADH) small subunit: nirD (FEM44_07810). Alternatively: Ammonia + 2 H2O + 6 Ferricytochrome c <=> Nitrite + 6 Ferrocytochrome c + 6 H+ (R05712, EC 1.7.2.2). Catalysed by nitrite reductase (cytochrome c-552): nrfA (FEM44_12225).

## Further reactions
* Carbamoyl phosphate => Carbamate. ATP + Carbamate <=> ADP + Carbamoyl phosphate (R01395, EC 2.7.2.2). Catalysed by carbamate kinase: arcC (FEM44_04235), arcC (FEM44_09495), FEM44_16185, FEM44_17175.
* Ammonia => L-Glutamine. ATP + L-Glutamate + Ammonia <=> ADP + Orthophosphate + L-Glutamine (R00253, EC 6.3.1.2). Catalysed by glutamine synthetase: FEM44_09255.
* L-Glutamate <=> Ammonia. L-Glutamate + NADP+ + H2O <=> 2-Oxoglutarate + Ammonia + NADPH + H+ (R00248, EC 1.4.1.13, 1.4.1.4). Catalysed by glutamate dehydrogenase (NADP+): FEM44_23735; glutamate synthase (NADPH) large chain: gltB (FEM44_07085); glutamate synthase (NADPH) small chain: FEM44_07090.
* L-Glutamine => L-Glutamate. 2 L-Glutamate + NADP+ <=> L-Glutamine + 2-Oxoglutarate + NADPH + H+ (R00114, EC 1.4.1.13). Catalysed by glutamate synthase (NADPH) large chain: gltB; glutamate synthase (NADPH) small chain: FEM44_07090.
* CO2 => HCO3-. HCO3- + H+ <=> CO2 + H2O (R10092, EC 4.2.1.1). Catalysed by carbonic anhydrase: FEM44_15110, FEM44_16270.
* HCO3- + Cyanate => Carbamate. Cyanate + H+ + HCO3- <=> CO2 + Carbamate (R03546, EC 4.2.1.104). Catalysed by cyanate lyase: cynS (FEM44_16275).
* Hydroxylamine => Ammonia. Ammonia + NAD+ + H2O <=> Hydroxylamine + NADH + H+ (R00143, EC 1.7.99.1). Catalysed by hydroxylamine reductase: hcp (FEM44_18895).

## Other genes on the map
* narK (FEM44_21130): nitrate transporter NarK [K02575]
* FEM44_22455: NarK family nitrate/nitrite MFS transporter [K02575]

## Modules complete in this genome
* Dissimilatory nitrate reduction, nitrate => ammonia (M00530)
